Chromatin organisation > DNA methylation > RNA-directed DNA methylation (RdDM) pathway > downstream SUVH-DNAJ methylation reader complex
Pisum sativum, MapMan bin assignment (PLAZA 5.0)

Identifier: 12.5.1.16
Parent bin: Chromatin organisation > DNA methylation > RNA-directed DNA methylation (RdDM) pathway
Child terms with annotated genes: Chromatin organisation > DNA methylation > RNA-directed DNA methylation (RdDM) pathway > downstream SUVH-DNAJ methylation reader complex > methylated DNA binding component SUVH1/3 (1); Chromatin organisation > DNA methylation > RNA-directed DNA methylation (RdDM) pathway > downstream SUVH-DNAJ methylation reader complex > chaperone component DNAJ1/2 (5)

Chromatin organisation > DNA methylation > RNA-directed DNA methylation (RdDM) pathway > downstream SUVH-DNAJ methylation reader complex > methylated DNA binding component SUVH1/3 (1):
Psat4g143760

Chromatin organisation > DNA methylation > RNA-directed DNA methylation (RdDM) pathway > downstream SUVH-DNAJ methylation reader complex > chaperone component DNAJ1/2 (5):
Psat2g044040, Psat5g048280, Psat1g215440, Psat2g065600, Psat7g100920
